A KEGG organism pathway
Organism: Epargyreus clarus (Eukaryotes > Animals > Insects > Lepidoptera)
The steps and any description are KEGG's general ones. This genome's genes are matched to them by orthology.
Only part of this genome's gene assignments is listed here.

Reactions:
* Dolichyl phosphate D-mannose + [Protein]-L-serine => (Man)1 (Ser/Thr)1. Dolichyl phosphate D-mannose + [Protein]-L-serine <=> Dolichyl phosphate + G13027 (R07620, EC 2.4.1.109). Catalysed by dolichyl-phosphate-mannose-protein mannosyltransferase: twisted (140742954), rt (140748094).
* (GalNAc)1 (GlcNAc)1 (Man)1 (Rib-ol)1 (P)2 (Ser/Thr)1 => (GalNAc)1 (GlcNAc)1 (Man)1 (Rib-ol)2 (P)3 (Ser/Thr)1. G13093 + CDP-ribitol <=> G13094 + CMP (R12295, EC 2.7.8.-). Catalysed by fukutin-related protein: 140752451.
* (GalNAc)1 (GlcNAc)1 (Man)1 (Rib-ol)2 (Xyl)1 (P)3 (Ser/Thr)1 => (GalNAc)1 (GlcA)1 (GlcNAc)1 (Man)1 (Rib-ol)2 (Xyl)1 (P)3 (Ser/Thr)1. G13095 + UDP-D-glucuronate <=> G13096 + UDP (R12296, EC 2.4.1.-). Catalysed by beta-1,4-glucuronyltransferase 1: 140751738.
* (GalNAc)1 (GlcA)1 (GlcNAc)1 (Man)1 (Rib-ol)2 (Xyl)1 (P)3 (Ser/Thr)1 => (GalNAc)1 (GlcA)1 (GlcNAc)1 (Man)1 (Rib-ol)2 (Xyl)2 (P)3 (Ser/Thr)1. G13096 + UDP-D-xylose <=> G13097 + UDP (R12297, EC 2.4.2.-). Catalysed by glycosyltransferase-like protein LARGE: 140754382.
* (GalNAc)1 (GlcA)1 (GlcNAc)1 (Man)1 (Rib-ol)2 (Xyl)2 (P)3 (Ser/Thr)1 => (GalNAc)1 (GlcA)2 (GlcNAc)1 (Man)1 (Rib-ol)2 (Xyl)2 (P)3 (Ser/Thr)1. G13097 + UDP-D-glucuronate <=> G13098 + UDP (R12298, EC 2.4.1.-). Catalysed by glycosyltransferase-like protein LARGE: 140754382.

Name of this pathway: Mannose type O-glycan biosynthesis - Epargyreus clarus
KEGG pathway eclr00515
Class: Metabolism > Glycan biosynthesis and metabolism
